Protein lipoylation via exogenous pathway in Galerina marginata CBS 339.88

Class: Protein modification. Proteins placed by automatic annotation (unreviewed entries).

Other members. Genes: GALMADRAFT_236976 (A0A067TWC6)
